# RNF212
Organism: Homo sapiens

Predicted complexes listed under this subunit:
- SATB1, RNF212, TRIM47, SATB2 [hu.MAP3]
- SATB1, RNF212, NHLRC1, TRIM47, SATB2 [hu.MAP3]